Clusters of the STRING functional association network
Organism: Phaeobacter gallaeciensis DSM 26640
Each line gives the genes, then the name.

Gal_00147, GAL_RS22165, Gal_01601, GAL_RS22260, Gal_03278 -> DDE transposase sub-family, and Transposase activity
GAL_RS01100, rnhA, GAL_RS01110, GAL_RS01115, GAL_RS01120, GAL_RS01130, GAL_RS01150, pdxJ, acpS, lepB, rnc, era, GAL_RS01180, recO, GAL_RS08085, GAL_RS08090, GAL_RS08100, pdxH, GAL_RS08115, GAL_RS08120, coaE -> Mixed, incl. Ribonuclease activity, and Pyridoxine biosynthesis
GAL_RS05905, hisN, GAL_RS05915, bla, GAL_RS16185, hutU, hutG, hutH, hutI, GAL_RS18120, GAL_RS18125 -> Mixed, incl. Histidine catabolic process, and Guanine catabolic process
hutU, hutG, hutH, hutI, GAL_RS18120 -> Histidine metabolism, and Guanine catabolic process
GAL_RS01100, rnhA, GAL_RS01110, GAL_RS01115, GAL_RS01120, GAL_RS01130, GAL_RS01150, acpS, lepB, rnc, era, GAL_RS01180, recO, coaE -> Mixed, incl. Ribonuclease activity, and K Homology domain, type 2
GAL_RS00710, GAL_RS00715, GAL_RS00720, GAL_RS22095, GAL_RS00730, GAL_RS00735 -> Mixed, incl. DNA methylation on adenine, and Calcineurin-like phosphoesterase
GAL_RS06765, GAL_RS11655, GAL_RS11660, GAL_RS16650, GAL_RS16655, GAL_RS17245, mutT, Gal_03529 -> Mixed, incl. NUDIX domain, and Molecular adaptor activity
lepB, rnc, era, GAL_RS01180, recO -> Mixed, incl. mRNA processing, and K Homology domain, type 2
GAL_RS02960, GAL_RS02965, GAL_RS02970, GAL_RS02975, xdhC, xdhB, xdhA, GAL_RS03580, GAL_RS03585, GAL_RS03590, GAL_RS03595, GAL_RS03600, GAL_RS05740, guaD, GAL_RS06400, GAL_RS06405, GAL_RS06410, GAL_RS06415, GAL_RS06420, GAL_RS08400, GAL_RS08405, GAL_RS08410, GAL_RS09750, GAL_RS11325, GAL_RS11700, GAL_RS11705, GAL_RS12195, GAL_RS12200, GAL_RS12205, GAL_RS14440, GAL_RS14460, puuE, uraH, GAL_RS14480, GAL_RS15160, GAL_RS15165, GAL_RS15175, GAL_RS15180, GAL_RS15185, GAL_RS15190, GAL_RS15195, GAL_RS15200, GAL_RS15205 -> Mixed, incl. Purine nucleobase metabolic process, and [2Fe-2S] binding domain
xdhC, xdhB, xdhA, GAL_RS05740, guaD, GAL_RS06400, GAL_RS06405, GAL_RS06410, GAL_RS06415, GAL_RS06420, GAL_RS08400, GAL_RS08405, GAL_RS08410, GAL_RS09750, GAL_RS11325, GAL_RS11700, GAL_RS11705, GAL_RS12195, GAL_RS12200, GAL_RS12205, GAL_RS14440, GAL_RS14460, puuE, uraH, GAL_RS14480 -> Purine nucleobase metabolic process, and [2Fe-2S] binding domain
GAL_RS05740, GAL_RS06400, GAL_RS06405, GAL_RS06410, GAL_RS06415, GAL_RS06420, GAL_RS08400, GAL_RS08405, GAL_RS08410, GAL_RS09750, GAL_RS11325, GAL_RS11700, GAL_RS11705 -> Mixed, incl. Purine ribonucleoside salvage, and [2Fe-2S]-binding
GAL_RS06400, GAL_RS06405, GAL_RS06410, GAL_RS06415, GAL_RS06420, GAL_RS09750 -> Mixed, incl. XdhC and CoxI family, and FAD-binding, type PCMH, subdomain 1
GAL_RS14440, GAL_RS14460, puuE, uraH, GAL_RS14480 -> Purine metabolism, and Polysaccharide deacetylase
GAL_RS02960, GAL_RS02965, GAL_RS02970, GAL_RS02975, GAL_RS03580, GAL_RS03585, GAL_RS03590, GAL_RS03595, GAL_RS15160, GAL_RS15165, GAL_RS15175, GAL_RS15180, GAL_RS15185, GAL_RS15190, GAL_RS15195, GAL_RS15200, GAL_RS15205 -> Mixed, incl. ABC transporter substrate-binding protein PnrA-like, and Branched-chain amino acid transport system / permease component
GAL_RS02960, GAL_RS02965, GAL_RS02970, GAL_RS02975, GAL_RS15180, GAL_RS15185, GAL_RS15190, GAL_RS15195 -> ABC transporter, permease, and ABC transporter substrate-binding protein PnrA-like
GAL_RS15160, GAL_RS15165, GAL_RS15175, GAL_RS15200, GAL_RS15205 -> Mixed, incl. Transmembrane protein TauE-like, and N-terminal protein amino acid acetylation
GAL_RS02005, Gal_01052, GAL_RS05145, GAL_RS05150, GAL_RS05155, GAL_RS05160, GAL_RS05200, GAL_RS05205, GAL_RS05210, GAL_RS05215, Gal_01069, GAL_RS05220, GAL_RS05225, GAL_RS05230, GAL_RS05235, GAL_RS05240, GAL_RS05245, GAL_RS05250, GAL_RS05255, GAL_RS05365, GAL_RS22140, GAL_RS05370, GAL_RS05375, GAL_RS05380, GAL_RS05385, GAL_RS05390, GAL_RS05395, GAL_RS05400, GAL_RS05405, GAL_RS05410, GAL_RS05415, GAL_RS05420, GAL_RS05425, GAL_RS05695 -> Mixed, incl. Bacterial secretion system, and Integrase activity
GAL_RS02005, Gal_01052, GAL_RS05145, GAL_RS05150, GAL_RS05155, GAL_RS05160, GAL_RS05200, GAL_RS05220, GAL_RS05230, GAL_RS05240, GAL_RS05245, GAL_RS05250, GAL_RS05365, GAL_RS22140, GAL_RS05370, GAL_RS05375, GAL_RS05380, GAL_RS05385, GAL_RS05390, GAL_RS05395, GAL_RS05400, GAL_RS05405, GAL_RS05410, GAL_RS05415, GAL_RS05420, GAL_RS05425, GAL_RS05695 -> Mixed, incl. Bacterial secretion system, and Transglycosylase SLT domain
GAL_RS02005, GAL_RS05200, GAL_RS05220, GAL_RS05230, GAL_RS05240, GAL_RS05245, GAL_RS05250, GAL_RS05365, GAL_RS22140, GAL_RS05370, GAL_RS05375, GAL_RS05380, GAL_RS05385, GAL_RS05390, GAL_RS05395, GAL_RS05400, GAL_RS05405, GAL_RS05410, GAL_RS05415, GAL_RS05420, GAL_RS05425, GAL_RS05695 -> Mixed, incl. Bacterial secretion system, and Transglycosylase SLT domain
GAL_RS05230, GAL_RS05240, GAL_RS05245, GAL_RS05250, GAL_RS05365, GAL_RS05370, GAL_RS05375, GAL_RS05380, GAL_RS05385, GAL_RS05390, GAL_RS05395, GAL_RS05400, GAL_RS05405, GAL_RS05410, GAL_RS05420, GAL_RS05425, GAL_RS05695 -> Mixed, incl. Secretion by the type IV secretion system, and Bacterial secretion system
GAL_RS05365, GAL_RS05370, GAL_RS05375, GAL_RS05380, GAL_RS05385, GAL_RS05390, GAL_RS05395, GAL_RS05400, GAL_RS05405, GAL_RS05410, GAL_RS05420, GAL_RS05425 -> Secretion by the type IV secretion system, and Bacterial secretion system
GAL_RS05365, GAL_RS05375, GAL_RS05380, GAL_RS05385, GAL_RS05400, GAL_RS05405 -> Protein secretion by the type IV secretion system, and Bacterial secretion system
GAL_RS01100, rnhA, GAL_RS01110, GAL_RS01115, GAL_RS01120 -> Mixed, incl. RNA-DNA hybrid ribonuclease activity, and Methyltransferase domain
Gal_01052, GAL_RS05145, GAL_RS05150, GAL_RS05155, GAL_RS05160 -> Mixed, incl. Helix-turn-helix XRE-family like proteins, and Phosphorylation
GAL_RS05205, GAL_RS05210, GAL_RS05215, Gal_01069, GAL_RS05225, GAL_RS05235 -> Mixed, incl. Integrase activity
GAL_RS00225, GAL_RS01795, GAL_RS01800, GAL_RS01850, GAL_RS02930, GAL_RS02935, GAL_RS04230, GAL_RS04245, GAL_RS04460, GAL_RS04470, GAL_RS05430, GAL_RS05435, GAL_RS08200, GAL_RS10495, GAL_RS11335, GAL_RS13350, GAL_RS13910, GAL_RS13915, GAL_RS14915 -> Modulation by Mtb of host immune system, and Glycolate catabolic process
GAL_RS01850, GAL_RS04230, GAL_RS04245, GAL_RS05430, GAL_RS05435, GAL_RS08200, GAL_RS11335, GAL_RS13350, GAL_RS13910, GAL_RS13915, GAL_RS14915 -> Helix_turn_helix ASNC type, and AsnC-type HTH domain
GAL_RS01850, GAL_RS11335, GAL_RS13910, GAL_RS13915, GAL_RS14915 -> Helix_turn_helix ASNC type
GAL_RS05575, GAL_RS05680, GAL_RS05685, GAL_RS08495, Gal_01741, GAL_RS08500, GAL_RS08505, Gal_01744, GAL_RS08510, GAL_RS22475, GAL_RS08515, GAL_RS08520, GAL_RS08525, GAL_RS21930, GAL_RS08535, GAL_RS08540, GAL_RS08545, GAL_RS08550, GAL_RS08555, Gal_01756, GAL_RS08565, GAL_RS22480, Gal_01759, GAL_RS08575, GAL_RS22200, GAL_RS08585, Gal_01763, GAL_RS08595, GAL_RS08600, nusG, Gal_02803, Gal_02804, Gal_02805 -> Mostly uncharacterized, incl. DDE transposase retroviral integrase sub-family, and DNA alkylation
GAL_RS08495, Gal_01741, GAL_RS08500, GAL_RS08505, Gal_01744, GAL_RS08510, GAL_RS22475, GAL_RS08515, GAL_RS08520, GAL_RS08525, GAL_RS21930, GAL_RS08535, GAL_RS08540, GAL_RS08545, GAL_RS08550, GAL_RS08555, Gal_01756, GAL_RS08565, GAL_RS22480, Gal_01759, GAL_RS08575, GAL_RS22200, GAL_RS08585, Gal_01763, GAL_RS08595, GAL_RS08600, nusG -> Mostly uncharacterized, incl. DNA alkylation, and Crp-like helix-turn-helix domain
GAL_RS08545, GAL_RS08550, GAL_RS08555, Gal_01756, GAL_RS08565, GAL_RS22480, Gal_01759, GAL_RS08575, GAL_RS22200, GAL_RS08585, Gal_01763, GAL_RS08595, GAL_RS08600, nusG -> Mostly uncharacterized, incl. Crp-like helix-turn-helix domain, and Transcription termination factor nusG
GAL_RS08575, GAL_RS22200, GAL_RS08585, Gal_01763, GAL_RS08595 -> Mixed, incl. Crp-like helix-turn-helix domain, and This domain directs oriented DNA translocation and forms a winged helix structure. Mutated proteins with substitutions in the FtsK gamma DNA-recognition helix are impaired in DNA binding.
pdxJ, GAL_RS08085, GAL_RS08090, GAL_RS08100, pdxH, GAL_RS08115, GAL_RS08120 -> Mixed, incl. Pyridoxine biosynthesis, and Cold-shock protein, DNA-binding
GAL_RS08545, GAL_RS08550, GAL_RS08555, Gal_01756, GAL_RS08565, GAL_RS22480, Gal_01759 -> Mixed, incl. Winged helix-turn-helix DNA-binding, and SOS response
GAL_RS08495, Gal_01741, GAL_RS08500, GAL_RS08505, Gal_01744, GAL_RS08510, GAL_RS22475, GAL_RS08515, GAL_RS08520, GAL_RS08525, GAL_RS21930, GAL_RS08535, GAL_RS08540 -> Mostly uncharacterized, incl. DNA methylation on adenine, and Pfam phage integrase family
Gal_01741, GAL_RS08500, GAL_RS08505, Gal_01744, GAL_RS08510, GAL_RS22475 -> Mostly uncharacterized, incl. DNA recombination
GAL_RS08515, GAL_RS08520, GAL_RS08525, GAL_RS21930, GAL_RS08535, GAL_RS08540 -> Mostly uncharacterized, incl. DNA methylation on adenine
GAL_RS05575, GAL_RS05680, GAL_RS05685, Gal_02803, Gal_02804, Gal_02805 -> DDE transposase retroviral integrase sub-family, and Transposase activity
GAL_RS01420, GAL_RS01425, GAL_RS01480, GAL_RS01485, GAL_RS01490, GAL_RS04385, GAL_RS10995, GAL_RS11000, GAL_RS11005, GAL_RS21955, GAL_RS11015, GAL_RS11020, GAL_RS11025, GAL_RS11030, GAL_RS11035, GAL_RS11040, GAL_RS11045, GAL_RS11050, GAL_RS11055 -> Mostly uncharacterized, incl. Actin binding, and Lysozyme activity
GAL_RS10995, GAL_RS11000, GAL_RS11005, GAL_RS21955, GAL_RS11015, GAL_RS11020, GAL_RS11025, GAL_RS11030, GAL_RS11035, GAL_RS11040, GAL_RS11045, GAL_RS11050, GAL_RS11055 -> Mostly uncharacterized, incl. Actin binding, and Lysozyme activity
